Organism: Trochodendron aralioides
Source: MapMan bin assignment (PLAZA 5.0)

Genes assigned to this bin (1):
- TAR623G0888

MapMan bin: Protein homeostasis > ubiquitin-proteasome system > N-degron pathways > Pro/N-degron pathway > GID ubiquitination complex > N-recognin component GID4/GID10
Identifier: 19.2.1.3.1.4
Parent bin: Protein homeostasis > ubiquitin-proteasome system > N-degron pathways > Pro/N-degron pathway > GID ubiquitination complex
